One subsystem of EMBL GEMs Cardinium endosymbiont cBtQ1 of Bemisia tabaci, a genome-scale metabolic model of Cardinium endosymbiont cBtQ1 of Bemisia tabaci: 3 reactions.
The model file names no subsystems; reactions are grouped by the subsystem or pathway that their identifiers have in BiGG, VMH, KEGG or MetaCyc, so a group may be only a fragment of its pathway.

1. Phosphogluconate dehydrogenase, EC 1.1.1.44
   6-Phospho-D-gluconate + Nicotinamide adenine dinucleotide phosphate => CO2 + Nicotinamide adenine dinucleotide phosphate - reduced + D-Ribulose 5-phosphate  (cytosol)

2. Ribulose 5-phosphate 3-epimerase, EC 5.1.3.1
   D-Ribulose 5-phosphate <=> D-Xylulose 5-phosphate  (cytosol)

3. Transketolase, EC 2.2.1.1
   D-Erythrose 4-phosphate + D-Xylulose 5-phosphate <=> D-Fructose 6-phosphate + Glyceraldehyde 3-phosphate  (cytosol)

Subsystem: Pentose phosphate pathway